A KEGG organism pathway
Organism: Salicibibacter cibi (Prokaryotes > Bacteria > Bacilli > Salicibibacter)
The steps and any description are KEGG's general ones. This genome's genes are matched to them by orthology.

## Reaction sequence 1 (genes listed for only part of it)
1. L-Leucine <=> 4-Methyl-2-oxopentanoate. L-Leucine + 2-Oxoglutarate <=> 4-Methyl-2-oxopentanoate + L-Glutamate (R01090, EC 2.6.1.42). Catalysed by branched-chain amino acid aminotransferase: ilvE (HUG20_14410), HUG20_17110.
2. 4-Methyl-2-oxopentanoate + Enzyme N6-(lipoyl)lysine => [Dihydrolipoyllysine-residue (2-methylpropanoyl)transferase] S-(3-methylbutanoyl)dihydrolipoyllysine. 4-Methyl-2-oxopentanoate + Thiamin diphosphate <=> 3-Methyl-1-hydroxybutyl-ThPP + CO2 (R07601, EC 1.2.4.4). Catalysed by 2-oxoisovalerate dehydrogenase E1 component subunit alpha: HUG20_07755; 2-oxoisovalerate dehydrogenase E1 component subunit beta: HUG20_07760. Then: 3-Methyl-1-hydroxybutyl-ThPP + Enzyme N6-(lipoyl)lysine <=> [Dihydrolipoyllysine-residue (2-methylpropanoyl)transferase] S-(3-methylbutanoyl)dihydrolipoyllysine + Thiamin diphosphate (R07602, EC 1.2.4.4). Catalysed by 2-oxoisovalerate dehydrogenase E1 component subunit alpha: HUG20_07755; 2-oxoisovalerate dehydrogenase E1 component subunit beta: HUG20_07760.
3. [Dihydrolipoyllysine-residue (2-methylpropanoyl)transferase] S-(3-methylbutanoyl)dihydrolipoyllysine => 3-Methylbutanoyl-CoA + Enzyme N6-(dihydrolipoyl)lysine. 3-Methylbutanoyl-CoA + Enzyme N6-(dihydrolipoyl)lysine <=> CoA + [Dihydrolipoyllysine-residue (2-methylpropanoyl)transferase] S-(3-methylbutanoyl)dihydrolipoyllysine (R04097, EC 2.3.1.168). Catalysed by 2-oxoisovalerate dehydrogenase E2 component (dihydrolipoyl transacylase): HUG20_07765.
4. Enzyme N6-(dihydrolipoyl)lysine => Enzyme N6-(lipoyl)lysine. Enzyme N6-(dihydrolipoyl)lysine + NAD+ <=> Enzyme N6-(lipoyl)lysine + NADH + H+ (R07618, EC 1.8.1.4). Catalysed by dihydrolipoyl dehydrogenase: lpdA (HUG20_07750), lpdA (HUG20_12660).
5. From the product of step 3: 3-Methylbutanoyl-CoA => 3-Methylcrotonyl-CoA. 3-Methylbutanoyl-CoA + FAD <=> 3-Methylcrotonyl-CoA + FADH2 (R04095, EC 1.3.8.7). Catalysed by acyl-CoA dehydrogenase: HUG20_01460, HUG20_01525, HUG20_10540, HUG20_10560, HUG20_11665, HUG20_11700, HUG20_11860, HUG20_11890, HUG20_10870.
6. 3-Methylcrotonyl-CoA => 3-Methylglutaconyl-CoA. Reaction R04138. No gene is listed for this step.
7. 3-Methylglutaconyl-CoA <=> (S)-3-Hydroxy-3-methylglutaryl-CoA. Reaction R02085. No gene is listed for this step.
8. (S)-3-Hydroxy-3-methylglutaryl-CoA => Acetoacetate. (S)-3-Hydroxy-3-methylglutaryl-CoA <=> Acetyl-CoA + Acetoacetate (R01360, EC 4.1.3.4). Catalysed by hydroxymethylglutaryl-CoA lyase: HUG20_01190, HUG20_18595.

## Further reactions
  L-Leucine <=> 4-Methyl-2-oxopentanoate. L-Leucine + H2O + NAD+ <=> 4-Methyl-2-oxopentanoate + Ammonia + NADH + H+ (R01088, EC 1.4.1.9). Catalysed by leucine dehydrogenase: HUG20_07745.
  3-Methyl-2-oxobutanoic acid + Thiamin diphosphate => 2-Methyl-1-hydroxypropyl-ThPP. 3-Methyl-2-oxobutanoic acid + Thiamin diphosphate <=> 2-Methyl-1-hydroxypropyl-ThPP + CO2 (R07599, EC 1.2.4.4). Catalysed by 2-oxoisovalerate dehydrogenase E1 component subunit alpha: HUG20_07755; 2-oxoisovalerate dehydrogenase E1 component subunit beta: HUG20_07760.
  2-Methyl-1-hydroxypropyl-ThPP + Enzyme N6-(lipoyl)lysine <=> [Dihydrolipoyllysine-residue (2-methylpropanoyl)transferase] S-(2-methylpropanoyl)dihydrolipoyllysine + Thiamin diphosphate (R07600, EC 1.2.4.4). Catalysed by 2-oxoisovalerate dehydrogenase E1 component subunit alpha: HUG20_07755; 2-oxoisovalerate dehydrogenase E1 component subunit beta: HUG20_07760.
  (S)-3-Methyl-2-oxopentanoic acid + Thiamin diphosphate => 2-Methyl-1-hydroxybutyl-ThPP. (S)-3-Methyl-2-oxopentanoic acid + Thiamin diphosphate <=> 2-Methyl-1-hydroxybutyl-ThPP + CO2 (R07603, EC 1.2.4.4). Catalysed by 2-oxoisovalerate dehydrogenase E1 component subunit alpha: HUG20_07755; 2-oxoisovalerate dehydrogenase E1 component subunit beta: HUG20_07760.
  Enzyme N6-(lipoyl)lysine + 2-Methyl-1-hydroxybutyl-ThPP => [Dihydrolipoyllysine-residue (2-methylpropanoyl)transferase] S-(2-methylbutanoyl)dihydrolipoyllysine + Thiamin diphosphate. 2-Methyl-1-hydroxybutyl-ThPP + Enzyme N6-(lipoyl)lysine <=> [Dihydrolipoyllysine-residue (2-methylpropanoyl)transferase] S-(2-methylbutanoyl)dihydrolipoyllysine + Thiamin diphosphate (R07604, EC 1.2.4.4). Catalysed by 2-oxoisovalerate dehydrogenase E1 component subunit alpha: HUG20_07755; 2-oxoisovalerate dehydrogenase E1 component subunit beta: HUG20_07760.
  [Dihydrolipoyllysine-residue (2-methylpropanoyl)transferase] S-(2-methylbutanoyl)dihydrolipoyllysine => (S)-2-Methylbutanoyl-CoA + Enzyme N6-(dihydrolipoyl)lysine. (S)-2-Methylbutanoyl-CoA + Enzyme N6-(dihydrolipoyl)lysine <=> CoA + [Dihydrolipoyllysine-residue (2-methylpropanoyl)transferase] S-(2-methylbutanoyl)dihydrolipoyllysine (R03174, EC 2.3.1.168). Catalysed by 2-oxoisovalerate dehydrogenase E2 component (dihydrolipoyl transacylase): HUG20_07765.
  (S)-2-Methylbutanoyl-CoA => 2-Methylbut-2-enoyl-CoA. (S)-2-Methylbutanoyl-CoA + Acceptor <=> 2-Methylbut-2-enoyl-CoA + Reduced acceptor (R03172, EC 1.3.8.1, 1.3.8.7). Catalysed by butyryl-CoA dehydrogenase: HUG20_18325; acyl-CoA dehydrogenase: HUG20_01460, HUG20_01525, HUG20_10540, HUG20_10560, HUG20_11665, HUG20_11700, HUG20_11860, HUG20_11890, HUG20_10870.
  2-Methylacetoacetyl-CoA => Propanoyl-CoA + Acetyl-CoA. Propanoyl-CoA + Acetyl-CoA <=> CoA + 2-Methylacetoacetyl-CoA (R00927, EC 2.3.1.16). Catalysed by acetyl-CoA acyltransferase: HUG20_10750, HUG20_16555, HUG20_01540.
  Acetyl-CoA <=> Acetoacetyl-CoA. 2 Acetyl-CoA <=> CoA + Acetoacetyl-CoA (R00238, EC 2.3.1.16, 2.3.1.9). Catalysed by acetyl-CoA C-acetyltransferase: HUG20_09510, HUG20_10445, HUG20_10555, HUG20_10595, HUG20_10630, HUG20_11705, HUG20_11895, HUG20_18330; acetyl-CoA acyltransferase: HUG20_10750, HUG20_16555, HUG20_01540.
  [Dihydrolipoyllysine-residue (2-methylpropanoyl)transferase] S-(2-methylpropanoyl)dihydrolipoyllysine => 2-Methylpropanoyl-CoA + Enzyme N6-(dihydrolipoyl)lysine. 2-Methylpropanoyl-CoA + Enzyme N6-(dihydrolipoyl)lysine <=> CoA + [Dihydrolipoyllysine-residue (2-methylpropanoyl)transferase] S-(2-methylpropanoyl)dihydrolipoyllysine (R02662, EC 2.3.1.168). Catalysed by 2-oxoisovalerate dehydrogenase E2 component (dihydrolipoyl transacylase): HUG20_07765.
  2-Methylpropanoyl-CoA => 2-Methylprop-2-enoyl-CoA. 2-Methylpropanoyl-CoA + Acceptor <=> 2-Methylprop-2-enoyl-CoA + Reduced acceptor (R02661, EC 1.3.8.1, 1.3.8.7). Catalysed by butyryl-CoA dehydrogenase: HUG20_18325; acyl-CoA dehydrogenase: HUG20_01460, HUG20_01525, HUG20_10540, HUG20_10560, HUG20_11665, HUG20_11700, HUG20_11860, HUG20_11890, HUG20_10870.
  (S)-3-Hydroxyisobutyrate <=> (S)-Methylmalonate semialdehyde. (S)-3-Hydroxyisobutyrate + NAD+ <=> (S)-Methylmalonate semialdehyde + NADH + H+ (R05066, EC 1.1.1.31). Catalysed by 3-hydroxyisobutyrate dehydrogenase: HUG20_03695.
  (S)-Methylmalonate semialdehyde => Methylmalonate. (S)-Methylmalonate semialdehyde + NAD+ + H2O <=> Methylmalonate + NADH + H+ (R03869, EC 1.2.1.3). Catalysed by aldehyde dehydrogenase (NAD+): HUG20_13170, HUG20_02995.
  Acetoacetate => Acetoacetyl-CoA. ATP + Acetoacetate + CoA <=> AMP + Diphosphate + Acetoacetyl-CoA (R01357, EC 6.2.1.16). Catalysed by acetoacetyl-CoA synthetase: HUG20_10950.
  L-Valine <=> 3-Methyl-2-oxobutanoic acid. L-Valine + 2-Oxoglutarate <=> 3-Methyl-2-oxobutanoic acid + L-Glutamate (R01214, EC 2.6.1.42). Catalysed by branched-chain amino acid aminotransferase: ilvE, HUG20_17110.
  L-Valine <=> 3-Methyl-2-oxobutanoic acid. L-Valine + H2O + NAD+ <=> 3-Methyl-2-oxobutanoic acid + Ammonia + NADH + H+ (R01434, EC 1.4.1.9). Catalysed by leucine dehydrogenase: HUG20_07745.
  2-Methyl-3-oxopropanoate => Propanoyl-CoA. 2-Methyl-3-oxopropanoate + CoA + NAD+ <=> Propanoyl-CoA + CO2 + NADH + H+ (R00922, EC 1.2.1.27). Catalysed by malonate-semialdehyde dehydrogenase (acetylating) / methylmalonate-semialdehyde dehydrogenase: HUG20_01770, HUG20_03700.
  L-Isoleucine <=> (S)-3-Methyl-2-oxopentanoic acid. L-Isoleucine + 2-Oxoglutarate <=> (S)-3-Methyl-2-oxopentanoic acid + L-Glutamate (R02199, EC 2.6.1.42). Catalysed by branched-chain amino acid aminotransferase: ilvE, HUG20_17110.
  L-3-Aminoisobutanoate <=> (S)-Methylmalonate semialdehyde. L-3-Aminoisobutanoate + 2-Oxoglutarate <=> (S)-Methylmalonate semialdehyde + L-Glutamate (R04188, EC 2.6.1.22). Catalysed by 4-aminobutyrate aminotransferase / (S)-3-amino-2-methylpropionate transaminase / 5-aminovalerate transaminase: gabT (HUG20_06915).

The pathway described above: Valine, leucine and isoleucine degradation - Salicibibacter cibi
KEGG pathway scib00280
Class: Metabolism > Amino acid metabolism
